GMP biosynthesis in Bifidobacterium jacchi

Class: Purine metabolism. Proteins placed by automatic annotation (unreviewed entries).

Sub-pathway: GMP from XMP (L-Gln route)
Step 1 of 1: GMP synthase (glutamine-hydrolyzing) (EC 6.3.5.2). Genes: guaA (EHS19_06010, A0A5N5RI77)
  XMP + L-glutamine + ATP + H2O = GMP + L-glutamate + AMP + diphosphate + 2 H(+) [RHEA:11680]
